One subsystem of Gut microbiome atlas model msp_1245, a genome-scale metabolic model of Parvimonas sp. KA00067 (metagenomic species pangenome msp_1245): 3 reactions.
The model file names no subsystems; reactions are grouped by the subsystem or pathway that their identifiers have in BiGG, VMH, KEGG or MetaCyc, so a group may be only a fragment of its pathway.

1. beta-D-Galactosyl-1,4-beta-D-glucosylceramide galactohydrolase, EC 3.2.1.23
   H2O + LacCer → beta D-Galactose + Glucocerebroside  (cytosol)

2. beta-D-Galactosyl-1,4-beta-D-glucosylceramide galactohydrolase, EC 3.2.1.23
   H2O + LacCer → Galactose + Glucocerebroside  (cytosol)

3. Digalactosylceramide galactohydrolase, EC 3.2.1.22
   H2O + Digalactosylceramide → Galactose + Cerebroside  (cytosol)

Subsystem: Sphingolipid metabolism